Pyridoxal 5'-phosphate salvage in Pseudomonas saponiphila

Class: Cofactor metabolism. Proteins placed by automatic annotation (unreviewed entries).

Sub-pathway: pyridoxal 5'-phosphate from pyridoxal
Step 1 of 1: pyridoxal kinase (EC 2.7.1.35). Genes: pdxY (SAMN05216178_4652, A0A1H4UWX4)
  pyridoxal + ATP = pyridoxal 5'-phosphate + ADP + H(+) [RHEA:10224]

Sub-pathway: pyridoxal 5'-phosphate from pyridoxine 5'-phosphate
Step 1 of 1: pyridoxal 5'-phosphate synthase (EC 1.4.3.5). Genes: pdxH (SAMN05216178_6109, A0A1H4XQK6)
  pyridoxine 5'-phosphate + O2 = pyridoxal 5'-phosphate + H2O2 [RHEA:15149]
  pyridoxamine 5'-phosphate + O2 + H2O = pyridoxal 5'-phosphate + H2O2 + NH4(+) [RHEA:15817]
